Thiamine diphosphate biosynthesis in Hydrogenivirga caldilitoris

Class: Cofactor biosynthesis. Proteins placed by automatic annotation (unreviewed entries).

Sub-pathway: thiamine phosphate from 4-amino-2-methyl-5-diphosphomethylpyrimidine and 4-methyl-5-(2-phosphoethyl)-thiazole
Step 1 of 1: thiamine phosphate synthase (EC 2.5.1.3). Genes: thiE (BCF55_0670, A0A497XQI9)
  4-methyl-5-(2-phosphooxyethyl)-thiazole + 4-amino-2-methyl-5-(diphosphooxymethyl)pyrimidine + H(+) = thiamine phosphate + diphosphate [RHEA:22328]
  2-[(2R,5Z)-2-carboxy-4-methylthiazol-5(2H)-ylidene]ethyl phosphate + 4-amino-2-methyl-5-(diphosphooxymethyl)pyrimidine + 2 H(+) = thiamine phosphate + CO2 + diphosphate [RHEA:47844]
  2-(2-carboxy-4-methylthiazol-5-yl)ethyl phosphate + 4-amino-2-methyl-5-(diphosphooxymethyl)pyrimidine + 2 H(+) = thiamine phosphate + CO2 + diphosphate [RHEA:47848]
Step 1 of 1: thiamine phosphate synthase (EC 2.5.1.3). Genes: thiE (BCF55_0547, A0A497XQ50)
  2-(2-carboxy-4-methylthiazol-5-yl)ethyl phosphate + 4-amino-2-methyl-5-(diphosphooxymethyl)pyrimidine + 2 H(+) = thiamine phosphate + CO2 + diphosphate [RHEA:47848]
  2-[(2R,5Z)-2-carboxy-4-methylthiazol-5(2H)-ylidene]ethyl phosphate + 4-amino-2-methyl-5-(diphosphooxymethyl)pyrimidine + 2 H(+) = thiamine phosphate + CO2 + diphosphate [RHEA:47844]
  4-methyl-5-(2-phosphooxyethyl)-thiazole + 4-amino-2-methyl-5-(diphosphooxymethyl)pyrimidine + H(+) = thiamine phosphate + diphosphate [RHEA:22328]

Sub-pathway: thiamine diphosphate from thiamine phosphate
Step 1 of 1: thiamine-phosphate kinase (EC 2.7.4.16). Genes: thiL (BCF55_1868, A0A497XTD7)
  thiamine phosphate + ATP = thiamine diphosphate + ADP [RHEA:15913]

Not placed at a step:
Member: phosphomethylpyrimidine synthase (EC 4.1.99.17). Genes: thiC (BCF55_1497, A0A497XQM6)
  5-amino-1-(5-phospho-beta-D-ribosyl)imidazole + S-adenosyl-L-methionine = 4-amino-2-methyl-5-(phosphooxymethyl)pyrimidine + CO + 5'-deoxyadenosine + formate + L-methionine + 3 H(+) [RHEA:24840]
Member: thiazole synthase (EC 2.8.1.10). Genes: thiG (BCF55_0201, A0A497XS32)
  [ThiS sulfur-carrier protein]-C-terminal-Gly-aminoethanethioate + 2-iminoacetate + 1-deoxy-D-xylulose 5-phosphate = [ThiS sulfur-carrier protein]-C-terminal Gly-Gly + 2-[(2R,5Z)-2-carboxy-4-methylthiazol-5(2H)-ylidene]ethyl phosphate + 2 H2O + H(+) [RHEA:26297]
Other members. Genes: BCF55_1496 (A0A497XQE0)
